Oxidoreductases: acting on a peroxide as acceptor (EC 1.11) in the metabolic network rhea_KLEP7 of Klebsiella pneumoniae subsp. pneumoniae (strain ATCC 700721 / MGH 78578)

- catalase peroxidase: AH2 + H2O2 <=> A + 2 H2O [generic compartment 1]. Genes: KPN78578_17890. EC 1.11.1.21
- catalase peroxidase: 2 H2O2 <=> O2 + 2 H2O [generic compartment 1]. Genes: KPN78578_17890. EC 1.11.1.21
